MapMan bin: Protein homeostasis > ubiquitin-proteasome system > ubiquitin-fold protein conjugation > Cullin-based ubiquitylation complexes
Species: Beta vulgaris
Database: MapMan bin assignment (PLAZA 5.0)
Identifier: 19.2.2.8
Parent bin: Protein homeostasis > ubiquitin-proteasome system > ubiquitin-fold protein conjugation
Child terms with annotated genes: Protein homeostasis > ubiquitin-proteasome system > ubiquitin-fold protein conjugation > Cullin-based ubiquitylation complexes > SKP1-CUL1-FBX (SCF) E3 ubiquitin ligase complexes (77); Protein homeostasis > ubiquitin-proteasome system > ubiquitin-fold protein conjugation > Cullin-based ubiquitylation complexes > CUL3-BTB E3 ubiquitin ligase complexes (22); Protein homeostasis > ubiquitin-proteasome system > ubiquitin-fold protein conjugation > Cullin-based ubiquitylation complexes > CUL4-DDB1 E3 ubiquitin ligase complexes (12)

Protein homeostasis > ubiquitin-proteasome system > ubiquitin-fold protein conjugation > Cullin-based ubiquitylation complexes > SKP1-CUL1-FBX (SCF) E3 ubiquitin ligase complexes (77):
EL10Ac9g22695, EL10Ac5g12585, EL10Ac1g00297, EL10Ac6g15516, EL10Ac1g00870, EL10Ac4g08245, EL10Ac2g03660, EL10Ac9g21324, EL10Ac3g05597, EL10Ac7g16896, EL10Ac7g16424, EL10Ac4g10169, EL10Ac6g15697, EL10Ac9g22176, EL10Ac2g02824, EL10Ac8g20199, EL10Ac6g14556, EL10Ac8g18413, EL10As6g23670, EL10Ac4g10097, EL10Ac5g11389, EL10Ac3g07248, EL10Ac1g00425, EL10Ac2g03500, EL10Ac1g01412,
EL10Ac6g15135, EL10Ac7g16924, EL10Ac8g20564, EL10Ac8g19644, EL10Ac5g12366, EL10Ac4g10119, EL10Ac9g20682, EL10Ac6g13982, EL10Ac7g18171, EL10As8g23828, EL10Ac9g20886, EL10Ac1g00238, EL10Ac1g01023, EL10Ac6g14590, EL10Ac2g03743, EL10Ac6g15161, EL10Ac5g10733, EL10As6g23636, EL10Ac4g09888, EL10Ac8g20200, EL10As6g23672, EL10Ac1g01168, EL10Ac1g00409, EL10Ac5g10476, EL10Ac8g18939,
EL10Ac7g16886, EL10Ac3g06009, EL10As7g23787, EL10Ac3g05554, EL10Ac7g16894, EL10Ac5g12860, EL10Ac1g02145, EL10Ac8g19052, EL10Ac5g11291, EL10Ac7g16907, EL10Ac2g03728, EL10Ac1g00330, EL10Ac5g12264, EL10Ac9g21374, EL10Ac8g20099, EL10As6g23638, EL10Ac1g02143, EL10Ac8g20197, EL10Ac8g20529, EL10Ac2g03083, EL10Ac7g16789, EL10As6g23639, EL10Ac2g04421, EL10Ac7g15876, EL10Ac8g20568,
EL10Ac5g10681, EL10Ac3g05703

Protein homeostasis > ubiquitin-proteasome system > ubiquitin-fold protein conjugation > Cullin-based ubiquitylation complexes > CUL3-BTB E3 ubiquitin ligase complexes (22):
EL10Ac1g00326 EL10Ac1g01021 EL10Ac1g01369 EL10Ac2g02504 EL10Ac2g04288 EL10Ac2g04698 EL10Ac3g06125 EL10Ac3g06322 EL10Ac3g06323 EL10Ac4g07511 EL10Ac5g12863 EL10Ac6g13189 EL10Ac6g15631 EL10Ac6g15635 EL10Ac6g15647 EL10Ac7g16238 EL10Ac7g16960 EL10Ac7g17426 EL10Ac7g17838 EL10Ac7g18039 EL10Ac8g19375 EL10Ac9g22087

Protein homeostasis > ubiquitin-proteasome system > ubiquitin-fold protein conjugation > Cullin-based ubiquitylation complexes > CUL4-DDB1 E3 ubiquitin ligase complexes (12):
EL10Ac9g22433, EL10Ac1g00310, EL10Ac5g12880, EL10Ac1g00612, EL10Ac1g01103, EL10Ac3g06365, EL10Ac9g21330, EL10Ac9g22825, EL10Ac9g22406, EL10Ac8g19595, EL10Ac8g20146, EL10Ac7g17706
